Aromatic Compound degradation in Tepidibacillus decaturensis Z9
Subsystem of EMBL GEMs Tepidibacillus decaturensis Z9, a genome-scale metabolic model of Tepidibacillus decaturensis Z9. It holds 5 reactions.
The model file names no subsystems; reactions are grouped by the subsystem or pathway that their identifiers have in BiGG, VMH, KEGG or MetaCyc, so a group may be only a fragment of its pathway.

- FADH2 + E-Phenylitaconyl-CoA → FAD + Benzylsuccinyl-CoA in the cytosol. Benzylsuccinyl-CoA dehydrogenase, no gene assigned.
- Succinyl-CoA + Benzylsuccinate ⇌ Succinate + Benzylsuccinyl-CoA in the cytosol. Benzylsuccinate CoA-transferase (EC 2.8.3.15), no gene assigned.
- Fumarate + Toluene ⇌ Benzylsuccinate in the cytosol. Benzylsuccinate synthase (EC 4.1.99.11), no gene assigned.
- H2O + E-Phenylitaconyl-CoA ⇌ (Hydroxymethylphenyl)succinyl-CoA in the cytosol. Phenylitaconyl-CoA hydratase (EC 4.2.1.-), no gene assigned.
- NAD+ + (Hydroxymethylphenyl)succinyl-CoA ⇌ H+ + NADH + O-Succinylbenzoyl-CoA in the cytosol. 2-[hydroxy(phenyl)methyl]-succinyl-CoA dehydrogenase, no gene assigned.